Organism: Cenchrus purpureus
Source: MapMan bin assignment (PLAZA 5.0)

Biosynthesis (6):
GWHGAORA002489, GWHGAORA000901, GWHGAORA004445, GWHGAORA039533, GWHGAORA041918, GWHGAORA033052

Degradation (9):
GWHGAORA013713, GWHGAORA013732, GWHGAORA022766, GWHGAORA022773, GWHGAORA022799, GWHGAORA028085, GWHGAORA035299, GWHGAORA053057, GWHGAORA061823

S-transferase activities (180):
GWHGAORA000863, GWHGAORA000868, GWHGAORA000876, GWHGAORA002978, GWHGAORA004555, GWHGAORA004556, GWHGAORA004557, GWHGAORA005092, GWHGAORA005094, GWHGAORA005095, GWHGAORA005630, GWHGAORA005984, GWHGAORA005986, GWHGAORA006216, GWHGAORA006234, GWHGAORA007349, GWHGAORA007480, GWHGAORA007481, GWHGAORA007841, GWHGAORA007855, GWHGAORA008452, GWHGAORA009982, GWHGAORA009984, GWHGAORA009986, GWHGAORA009987,
GWHGAORA009988, GWHGAORA009990, GWHGAORA011513, GWHGAORA012422, GWHGAORA014916, GWHGAORA016730, GWHGAORA017966, GWHGAORA017989, GWHGAORA018978, GWHGAORA019888, GWHGAORA019889, GWHGAORA019930, GWHGAORA019931, GWHGAORA020655, GWHGAORA021803, GWHGAORA022902, GWHGAORA022944, GWHGAORA023331, GWHGAORA024060, GWHGAORA026137, GWHGAORA026139, GWHGAORA026426, GWHGAORA027155, GWHGAORA027156, GWHGAORA027157,
GWHGAORA027249, GWHGAORA027250, GWHGAORA027251, GWHGAORA028121, GWHGAORA028122, GWHGAORA028124, GWHGAORA028125, GWHGAORA028126, GWHGAORA028127, GWHGAORA028128, GWHGAORA028129, GWHGAORA028141, GWHGAORA028142, GWHGAORA028143, GWHGAORA028144, GWHGAORA028145, GWHGAORA028146, GWHGAORA028147, GWHGAORA028148, GWHGAORA028149, GWHGAORA028150, GWHGAORA028203, GWHGAORA028913, GWHGAORA028930, GWHGAORA030130,
GWHGAORA030131, GWHGAORA030133, GWHGAORA030134, GWHGAORA030135, GWHGAORA030136, GWHGAORA030137, GWHGAORA030138, GWHGAORA030140, GWHGAORA030141, GWHGAORA030142, GWHGAORA030143, GWHGAORA030201, GWHGAORA030202, GWHGAORA030203, GWHGAORA030205, GWHGAORA030206, GWHGAORA030208, GWHGAORA030209, GWHGAORA030210, GWHGAORA030307, GWHGAORA031490, GWHGAORA032005, GWHGAORA032613, GWHGAORA032686, GWHGAORA032688,
GWHGAORA032715, GWHGAORA033069, GWHGAORA033078, GWHGAORA037943, GWHGAORA039407, GWHGAORA039408, GWHGAORA039410, GWHGAORA039973, GWHGAORA039974, GWHGAORA039975, GWHGAORA042384, GWHGAORA042385, GWHGAORA042543, GWHGAORA042755, GWHGAORA043060, GWHGAORA043619, GWHGAORA043648, GWHGAORA044287, GWHGAORA044421, GWHGAORA044439, GWHGAORA044441, GWHGAORA044906, GWHGAORA046091, GWHGAORA046162, GWHGAORA046163,
GWHGAORA046164, GWHGAORA046165, GWHGAORA046166, GWHGAORA046167, GWHGAORA046168, GWHGAORA046169, GWHGAORA046170, GWHGAORA046171, GWHGAORA046172, GWHGAORA046228, GWHGAORA046229, GWHGAORA046230, GWHGAORA046232, GWHGAORA046233, GWHGAORA046234, GWHGAORA046235, GWHGAORA046236, GWHGAORA046238, GWHGAORA046687, GWHGAORA047911, GWHGAORA047917, GWHGAORA048445, GWHGAORA049659, GWHGAORA050173, GWHGAORA050672,
GWHGAORA050673, GWHGAORA050679, GWHGAORA050680, GWHGAORA051637, GWHGAORA051666, GWHGAORA052912, GWHGAORA052913, GWHGAORA052947, GWHGAORA053018, GWHGAORA053019, GWHGAORA053020, GWHGAORA053021, GWHGAORA053022, GWHGAORA053023, GWHGAORA053024, GWHGAORA053025, GWHGAORA054322, GWHGAORA054323, GWHGAORA054725, GWHGAORA054737, GWHGAORA055575, GWHGAORA055576, GWHGAORA056497, GWHGAORA056837, GWHGAORA056840,
GWHGAORA057609, GWHGAORA059471, GWHGAORA061630, GWHGAORA061706, GWHGAORA063938

MapMan bin: Redox homeostasis > glutathione-based redox regulation
Identifier: 10.3
Parent bin: Redox homeostasis
Child terms with annotated genes: Redox homeostasis > glutathione-based redox regulation > glutathione biosynthesis (6); Redox homeostasis > glutathione-based redox regulation > glutathione degradation (9); Redox homeostasis > glutathione-based redox regulation > glutathione S-transferase activities (180)
